Glutathione redox reactions II

Organism: Oryza meyeriana var. granulata
Source: Plant Reactome R-OGR-1119298

Inferred computationally, by protein orthology, from the curated rice pathway; names of forms and residue numbers follow that pathway's proteins.

Part of: Cofactor biosyntheses

Steps:

Step 1: Glutathione-disulfide reductase
Reaction: GSSG + NADPH + H+ => 2 GSH + NADP+
Compartment: cytosol
Catalysed by: Glutathione-disulfide reductase., glutathione-disulfide reductase (NADPH) activity (EC 1.8.1.7)
Where:
  GSSG = glutathione disulfide(2-)
  GSH = glutathionate(1-)
  Glutathione-disulfide reductase. = any of Homologues of glutathione-disulfide reductase (LOC_OS02G56850.1), Homologues of glutathione-disulfide reductase (LOC_OS03G06740.1)
  Homologues of glutathione-disulfide reductase (LOC_OS02G56850.1) = any of GrLcomp82794_c0_seq1, GrLcomp60091_c0_seq1
  Homologues of glutathione-disulfide reductase (LOC_OS03G06740.1) = any of GrLcomp59924_c0_seq2, GrLcomp59924_c0_seq1, GrLcomp97263_c0_seq1, GrLcomp97263_c0_seq2
Follows, from another pathway: glutathione peroxidase (in Glutathione redox reactions I)
Leads on, in another pathway, to: glutathione peroxidase (in Glutathione redox reactions I)

Genes (6): GrLcomp59924_c0_seq1, GrLcomp59924_c0_seq2, GrLcomp60091_c0_seq1, GrLcomp82794_c0_seq1, GrLcomp97263_c0_seq1, GrLcomp97263_c0_seq2